Exopolysaccharide biosynthesis - Spirillospora sp. NBC_01491
KEGG pathway spiq00543
Organism: Spirillospora sp. NBC_01491 (Prokaryotes > Bacteria > Actinomycetota > Spirillospora)
Genes are placed on KEGG's reference pathway by orthology. The organism may not use every step.
Class: Metabolism > Glycan biosynthesis and metabolism

[Genes]
  OHA34_16800: undecaprenyl/decaprenyl-phosphate alpha-N-acetylglucosaminyl 1-phosphate transferase [K02851; EC 2.7.8.33, 2.7.8.35]
